NAD(+) biosynthesis in Pseudoclavibacter caeni

Class: Cofactor biosynthesis. Proteins placed by automatic annotation (unreviewed entries).

Sub-pathway: iminoaspartate from L-aspartate (oxidase route)
Step 1 of 1: L-aspartate oxidase (EC 1.4.3.16). Genes: nadB (F8O02_03970, A0A7C8BNW1)
  L-aspartate + O2 = iminosuccinate + H2O2 [RHEA:25876]

Sub-pathway: nicotinate D-ribonucleotide from nicotinate
Step 1 of 1: nicotinate phosphoribosyltransferase (EC 6.3.4.21). Genes: F8O02_06560 (A0A7C8FK99)
  5-phospho-alpha-D-ribose 1-diphosphate + nicotinate + ATP + H2O = nicotinate beta-D-ribonucleotide + ADP + phosphate + diphosphate [RHEA:36163]

Sub-pathway: quinolinate from iminoaspartate
Step 1 of 1: quinolinate synthase (EC 2.5.1.72). Genes: nadA (F8O02_03975, A0A7C8BPG3)
  iminosuccinate + dihydroxyacetone phosphate = quinolinate + phosphate + 2 H2O + H(+) [RHEA:25888]

Sub-pathway: nicotinate D-ribonucleotide from quinolinate
Step 1 of 1: nicotinate-nucleotide diphosphorylase (carboxylating) (EC 2.4.2.19). Genes: nadC (F8O02_03965, A0A7C8BQJ6)
  nicotinate beta-D-ribonucleotide + CO2 + diphosphate = quinolinate + 5-phospho-alpha-D-ribose 1-diphosphate + 2 H(+) [RHEA:12733]

Sub-pathway: deamido-NAD(+) from nicotinate D-ribonucleotide
Step 1 of 1: nicotinate-nucleotide adenylyltransferase (EC 2.7.7.18). Genes: nadD (F8O02_04230, A0A7C8FIV4)
  nicotinate beta-D-ribonucleotide + ATP + H(+) = deamido-NAD(+) + diphosphate [RHEA:22860]

Sub-pathway: NAD(+) from deamido-NAD(+) (L-Gln route)
Step 1 of 1: NAD(+) synthase (glutamine-hydrolyzing) (EC 6.3.5.1). Genes: nadE (F8O02_03985, A0A7C8BSM8)
  deamido-NAD(+) + L-glutamine + ATP + H2O = L-glutamate + AMP + diphosphate + NAD(+) + H(+) [RHEA:24384]
